allantoin degradation to ureidoglycolate I (urea producing)

Organism: Carica papaya
Source: PapayaCyc enzyme list, placed on PMN pathways by enzyme name (computationally predicted pathway/genome database)

Identifier: PWY-5697
Pathway class: Allantoin Degradation
Evidence in the reference record: computational

Summary (from the reference record of this pathway):
Many organisms that degrade (S)-(+)-allantoin do so with the concomitant production of urea. There are two steps in which urea can form during allantoin degradation, and the first of them is the conversion of allantoate to (S)-ureidoglycolate (other organisms can perform this conversion with production of ammonia, see allantoin degradation to ureidoglycolate II (ammonia producing)). The enzyme responsible for this reaction is allantoicase, also known as allantoate amidinohydrolase. The urea that is formed is usually broken down to ammonia, either directly, by the enzyme urease, or in two steps, via the intermediate urea-1-carboxylate (see Urea Degradation).

Reactions in order:
1. (S)-(+)-allantoin + H2O => H+ + allantoate (EC 3.5.2.5; ALLANTOINASE-RXN)
   enzyme: allantoinase, encoded by EVM.TU.SUPERCONTIG_27.55
2. H2O + allantoate => (S)-ureidoglycolate + urea (EC 3.5.3.4; ALLANTOICASE-RXN)
   no enzyme is linked to this step in the database

Genes (1): EVM.TU.SUPERCONTIG_27.55
